# Folate transport and metabolism - Duffyella gerundensis
KEGG pathway ege04981
Organism: Duffyella gerundensis (Prokaryotes > Bacteria > Enterobacteria > Duffyella)
Genes are placed on KEGG's reference pathway by orthology. The organism may not use every step.
Class: Organismal Systems > Digestive system

[Genes]
ygfA (EM595_2901): putative protein YgfA [K01934; EC 6.3.3.2]
folA (EM595_0689): dihydrofolate reductase type I [K00287; EC 1.5.1.3]
glyA (EM595_2692): serine hydroxymethyltransferase [K00600; EC 2.1.2.1]
thyA (EM595_2857): thymidylate synthetase [K00560; EC 2.1.1.45]
mmuM (EM595_2742): Homocysteine S-methyltransferase [K00547; EC 2.1.1.10]
metH (EM595_3234): B12-dependent homocysteine-N5-methyltetrahydrofolate transmethylase, repressor of MetE and MetF [K00548; EC 2.1.1.13]
